Organism: Setaria italica
Source: MapMan bin assignment (PLAZA 5.0)

Glutamate O-carboxy-methyltransferase (1):
Seita.6G059400

Type-I arginine N-methyltransferase (1):
Seita.4G031000

Type-II arginine N-methyltransferase (1):
Seita.4G004100

O-carboxy-methyltransferase (1):
Seita.7G226300

MapMan bin: Protein modification > methylation
Identifier: 18.10
Parent bin: Protein modification
Child terms with annotated genes: Protein modification > methylation > glutamate O-carboxy-methyltransferase (1); Protein modification > methylation > type-I arginine N-methyltransferase (PRMT10) (1); Protein modification > methylation > type-II arginine N-methyltransferase (PRMT7) (1); Protein modification > methylation > protein-S-isoprenylcysteine O-carboxy-methyltransferase (1)
